Glycerophospholipid metabolism in Cairina moschata

Class: Membrane lipid metabolism. Proteins placed by automatic annotation (unreviewed entries).

Member: glycerone-phosphate O-acyltransferase (EC 2.3.1.42). Genes: ENSCMMG00000014916.1 (A0A8C3CNX7)
  dihydroxyacetone phosphate + hexadecanoyl-CoA = 1-hexadecanoylglycerone 3-phosphate + CoA [RHEA:40715]
  dihydroxyacetone phosphate + an acyl-CoA = a 1-acylglycerone 3-phosphate + CoA [RHEA:17657]
